GDP-alpha-D-mannose biosynthesis in Aspergillus glaucus CBS 516.65

Class: Nucleotide-sugar biosynthesis. Proteins placed by automatic annotation (unreviewed entries).

Sub-pathway: alpha-D-mannose 1-phosphate from D-fructose 6-phosphate
Step 1 of 2: mannose-6-phosphate isomerase (EC 5.3.1.8). Genes: ASPGLDRAFT_133544 (A0A1L9VAJ4), ASPGLDRAFT_115064 (A0A1L9VZI8)
  D-mannose 6-phosphate = D-fructose 6-phosphate [RHEA:12356]
Step 2 of 2: phosphomannomutase (EC 5.4.2.8). Genes: ASPGLDRAFT_52057 (A0A1L9V7E5), ASPGLDRAFT_43746 (A0A1L9VTK5)
  alpha-D-mannose 1-phosphate = D-mannose 6-phosphate [RHEA:11140]

Sub-pathway: GDP-alpha-D-mannose from alpha-D-mannose 1-phosphate (GTP route)
Step 1 of 1: mannose-1-phosphate guanylyltransferase (EC 2.7.7.13). Genes: ASPGLDRAFT_1063230 (A0A1L9V5F4)
  alpha-D-mannose 1-phosphate + GTP + H(+) = GDP-alpha-D-mannose + diphosphate [RHEA:15229]
